7,8-dihydroneopterin triphosphate biosynthesis in Glacieibacterium arshaanense

Class: Cofactor biosynthesis. Proteins placed by automatic annotation (unreviewed entries).

Sub-pathway: 7,8-dihydroneopterin triphosphate from GTP
Step 1 of 1: GTP cyclohydrolase I (EC 3.5.4.16). Genes: folE (EUV02_06570, A0A4Y9EM34)
  GTP + H2O = 7,8-dihydroneopterin 3'-triphosphate + formate + H(+) [RHEA:17473]
